Protein ubiquitination in Aspergillus puulaauensis

Class: Protein modification. Proteins placed by automatic annotation (unreviewed entries).

Other members. Genes: APUU_10610S (A0A7R7XAD2), BRE1 (APUU_10709S, A0A7R7XAK2), APUU_11279A (A0A7R7XBM7), APUU_12223A (A0A7R7XDP4), APUU_20639A (A0A7R7XF01), UBA1 (APUU_20475A, A0A7R7XFJ7), APUU_21058A (A0A7R7XFT5), APUU_21091S (A0A7R7XG48), APC5 (APUU_31166A, A0A7R7XK53), APUU_40436A (A0A7R7XM03), APUU_41362S (A0A7R7XQ59), APUU_50695S (A0A7R7XRA9), APUU_70630S (A0A7R7XWL9), SLX8 (APUU_12127A, A0A7R8AH46), RAD18 (APUU_20258S, A0A7R8AI86), HRD1 (APUU_21729S, A0A7R8AK49), APUU_50370S (A0A7R8AN67), RBX1 (APUU_70423A, A0A7R8ATE2)
